# RNA processing > pre-mRNA splicing > U2-type-intron-specific major spliceosome > U2 small nuclear ribonucleoprotein particle (snRNP) > U2AF pre-RNA splicing auxiliary factor heterodimer

Organism: Oryza alta
Source: MapMan bin assignment (PLAZA 5.0)

RNA processing > pre-mRNA splicing > U2-type-intron-specific major spliceosome > U2 small nuclear ribonucleoprotein particle (snRNP) > U2AF pre-RNA splicing auxiliary factor heterodimer > small subunit U2AF1/U2AF35 (5):
- GWHGAZTO004299
- GWHGAZTO052072
- GWHGAZTO056637
- GWHGAZTO085115
- GWHGAZTO098507

RNA processing > pre-mRNA splicing > U2-type-intron-specific major spliceosome > U2 small nuclear ribonucleoprotein particle (snRNP) > U2AF pre-RNA splicing auxiliary factor heterodimer > large subunit U2AF2/U2AF65 (4):
GWHGAZTO065133, GWHGAZTO064867, GWHGAZTO013144, GWHGAZTO012829

Identifier: 16.2.1.2.11
Parent bin: RNA processing > pre-mRNA splicing > U2-type-intron-specific major spliceosome > U2 small nuclear ribonucleoprotein particle (snRNP)
Child terms with annotated genes: RNA processing > pre-mRNA splicing > U2-type-intron-specific major spliceosome > U2 small nuclear ribonucleoprotein particle (snRNP) > U2AF pre-RNA splicing auxiliary factor heterodimer > small subunit U2AF1/U2AF35 (5); RNA processing > pre-mRNA splicing > U2-type-intron-specific major spliceosome > U2 small nuclear ribonucleoprotein particle (snRNP) > U2AF pre-RNA splicing auxiliary factor heterodimer > large subunit U2AF2/U2AF65 (4)
